Protoporphyrin-IX biosynthesis in Cotesia typhae

Class: Porphyrin-containing compound metabolism. Proteins placed by automatic annotation (unreviewed entries).

Other members. Genes: G9C98_003326 (A0A8J5VAP6)
